One subsystem of EMBL GEMs Acidiphilium multivorum AIU301, a genome-scale metabolic model of Acidiphilium multivorum AIU301: 13 reactions and 12 genes.
The model file names no subsystems; reactions are grouped by the subsystem or pathway that their identifiers have in BiGG, VMH, KEGG or MetaCyc, so a group may be only a fragment of its pathway.

1. Adenosylhomocysteinase, EC 3.3.1.1
   S-Adenosyl-L-homocysteine + H2O ⇌ Adenosine + L-Homocysteine  (cytosol)
   Genes: WP_011942088.1

2. Methionine synthase, EC 2.1.1.13
   5-Methyltetrahydrofolate + L-Homocysteine → H+ + L-Methionine + 5,6,7,8-Tetrahydrofolate  (cytosol)
   Genes: WP_013640597.1 or WP_041665276.1

3. Methionine adenosyltransferase, EC 2.5.1.6
   ATP + H2O + L-Methionine → S-Adenosyl-L-methionine + Phosphate + Diphosphate  (cytosol)
   Genes: WP_007422803.1

4. Methionine g lyase, EC 4.4.1.11
   H2O + L-Methionine → 2-Oxobutanoate + Ammonium + Methanethiol  (cytosol)
   Genes: WP_013640528.1

5. Methionine oxidation (spontaneous)
   Hydrogen peroxide + L-Methionine → H2O + L-Methionine Sulfoxide  (cytosol)
   Genes: none (spontaneous)

6. L-methionine-S-oxide reductase, EC 1.8.4.14
   L-Methionine Sulfoxide + Reduced thioredoxin → H2O + L-Methionine + Oxidized thioredoxin  (cytosol)
   Genes: (WP_007421811.1 and WP_013639447.1) or (WP_013639447.1 and WP_013640021.1)

7. METS, EC 2.1.1.13
   5-Methyltetrahydrofolate + L-Homocysteine → L-Methionine + 5,6,7,8-Tetrahydrofolate  (cytosol)
   Genes: WP_013640597.1

8. Homoserine O trans acetylase, EC 2.3.1.31
   Acetyl-CoA + L-Homoserine ⇌ Coenzyme A + O Acetyl L homoserine  (cytosol)
   Genes: WP_007424426.1 or (WP_007422293.1 and WP_013639465.1)

9. O acetylhomoserine  thiol  lyase, EC 2.5.1.49
   Hydrogen sulfide + O Acetyl L homoserine → Acetate + H+ + L-Homocysteine  (cytosol)
   Genes: WP_007424426.1

10. Homoserine O-succinyltransferase, EC 2.3.1.46
   L-Homoserine + Succinyl-CoA → Coenzyme A + O-Succinyl-L-homoserine  (cytosol)

11. O-succinylhomoserine lyase (L-cysteine), EC 2.5.1.48
   L-Cysteine + O-Succinyl-L-homoserine → L-Cystathionine + H+ + Succinate  (cytosol)
   Genes: WP_007424426.1

12. Cystathionine b-lyase, EC 4.4.1.8
   L-Cystathionine + H2O → L-Homocysteine + Ammonium + Pyruvate  (cytosol)
   Genes: WP_007424426.1 or WP_013640642.1

13. O-succinylhomoserine lyase (H2S), EC 2.5.1.48
   Hydrogen sulfide + O-Succinyl-L-homoserine → H+ + L-Homocysteine + Succinate  (cytosol)
   Genes: WP_007424426.1

Genes: WP_011942088.1, WP_007424426.1, WP_013640642.1, WP_007422293.1, WP_013639465.1, WP_007422803.1, WP_013640528.1, WP_013640597.1, WP_041665276.1, WP_007421811.1, WP_013639447.1, WP_013640021.1

Subsystem: Methionine Metabolism